One subsystem of KBase model GCF_000215995.1, a genome-scale metabolic model of Pyrococcus yayanosii CH1: 6 reactions and 4 genes.
The model file names no subsystems; reactions are grouped by the subsystem or pathway that their identifiers have in BiGG, VMH, KEGG or MetaCyc, so a group may be only a fragment of its pathway.

1. ATP:D-ribose 5-phosphotransferase, EC 2.7.1.15
   ATP + D-Ribose <-> ADP + H+ + ribose-5-phosphate  (cytosol)
   Genes: PYCH_RS00340

2. D-ribose-5-phosphate aldose-ketose-isomerase, EC 5.3.1.6
   ribose-5-phosphate <-> D-Ribulose5-phosphate  (cytosol)
   Genes: rpiA [PYCH_RS04880]

3. D-arabino-hex-3-ulose-6-phosphate formaldehyde-lyase (D-ribulose-5-phosphate-forming), EC 4.1.2.43
   Formaldehyde + D-Ribulose5-phosphate <-> D-arabino-6-Phospho-hex-3-ulose  (cytosol)
   Genes: hxlAB [PYCH_RS06410]

4. ATP:D-ribose-5-phosphate diphosphotransferase, EC 2.7.6.1
   ATP + ribose-5-phosphate <-> AMP + H+ + PRPP  (cytosol)
   Genes: PYCH_RS06485

5. Deoxyribokinase, EC 2.7.1.15
   ADP + H+ + deoxyribose-5-phosphate <-> ATP + Thyminose  (cytosol)
   Genes: PYCH_RS00340

6. sedoheptulose-7-phosphate:D-glyceraldehyde-3-phosphate glyceronetransferase, EC 2.2.1.2
   D-fructose-6-phosphate + D-Erythrose4-phosphate -> Glyceraldehyde3-phosphate + Sedoheptulose7-phosphate  (cytosol)

Genes: rpiA, PYCH_RS00340, hxlAB, PYCH_RS06485

Subsystem: Pentose phosphate pathway